A KEGG organism pathway
Organism: Sphingomonas paucimobilis (Prokaryotes > Bacteria > Alphaproteobacteria > Sphingomonas)
Genes are placed on KEGG's reference pathway by orthology. The organism may not use every step.

## Reactions
7-Methyl-3-oxo-6-octenoyl-CoA => 5-Methylhex-4-enoyl-CoA. 7-Methyl-3-oxo-6-octenoyl-CoA + CoA <=> 5-Methylhex-4-enoyl-CoA + Acetyl-CoA (R08091, EC 2.3.1.16). Catalysed by acetyl-CoA acyltransferase: DRN02_006235.
(2E)-5-Methylhexa-2,4-dienoyl-CoA => 3-Hydroxy-5-methylhex-4-enoyl-CoA. (2E)-5-Methylhexa-2,4-dienoyl-CoA + H2O <=> 3-Hydroxy-5-methylhex-4-enoyl-CoA (R08093, EC 4.2.1.17). Catalysed by enoyl-CoA hydratase: DRN02_010065.
5-Methyl-3-oxo-4-hexenoyl-CoA => 3-Methylcrotonyl-CoA. 5-Methyl-3-oxo-4-hexenoyl-CoA + CoA <=> 3-Methylcrotonyl-CoA + Acetyl-CoA (R08095, EC 2.3.1.16). Catalysed by acetyl-CoA acyltransferase: DRN02_006235.
cis-2-Methyl-5-isopropylhexa-2,5-dienoyl-CoA => 3-Hydroxy-2,6-dimethyl-5-methylene-heptanoyl-CoA. cis-2-Methyl-5-isopropylhexa-2,5-dienoyl-CoA + H2O <=> 3-Hydroxy-2,6-dimethyl-5-methylene-heptanoyl-CoA (R06411, EC 4.2.1.17). Catalysed by enoyl-CoA hydratase: DRN02_010065.
trans-2-Methyl-5-isopropylhexa-2,5-dienoyl-CoA => 3-Hydroxy-2,6-dimethyl-5-methylene-heptanoyl-CoA. trans-2-Methyl-5-isopropylhexa-2,5-dienoyl-CoA + H2O <=> 3-Hydroxy-2,6-dimethyl-5-methylene-heptanoyl-CoA (R06412, EC 4.2.1.17). Catalysed by enoyl-CoA hydratase: DRN02_010065.

Name of this pathway: Pinene, camphor and geraniol degradation - Sphingomonas paucimobilis
KEGG pathway spau00907
Class: Metabolism > Metabolism of terpenoids and polyketides
